Valine, leucine and isoleucine degradation in Terribacillus saccharophilus
Subsystem of KBase model GCF_000725365.1, a genome-scale metabolic model of Terribacillus saccharophilus. It holds 14 reactions and 5 genes.
The model file names no subsystems; reactions are grouped by the subsystem or pathway that their identifiers have in BiGG, VMH, KEGG or MetaCyc, so a group may be only a fragment of its pathway.

1. 2-methylpropanoyl-CoA:enzyme N6-(dihydrolipoyl)lysine S-(2-methylpropanoyl)transferase, EC 2.3.1.168
   Dihydrolipoamide + Isobutyryl-CoA <=> CoA + S-(2-Methylpropionyl)-dihydrolipoamide  (cytosol)
   Genes: GZ22_RS08440
   KEGG R02662

2. rxn07431, EC 1.2.4.4
   Lipoamide + 2-Methyl-1-hydroxypropyl-TPP <=> TPP + S-(2-Methylpropionyl)-dihydrolipoamide  (cytosol)
   Genes: GZ22_RS08450 and GZ22_RS08445
   KEGG R07600

3. rxn07434, EC 1.2.4.4
   TPP + H+ + 3MOP => CO2 + 2-Methyl-1-hydroxybutyl-TPP  (cytosol)
   Genes: GZ22_RS08450 and GZ22_RS08445
   KEGG R07603

4. rxn07435, EC 1.2.4.4
   Lipoamide + 2-Methyl-1-hydroxybutyl-TPP <=> TPP + S-(2-Methylbutanoyl)-dihydrolipoamide-E  (cytosol)
   Genes: GZ22_RS08450 and GZ22_RS08445
   KEGG R07604

5. rxn07433, EC 1.2.4.4
   Lipoamide + 3-Methyl-1-hydroxybutyl-TPP <=> TPP + S-(3-Methylbutanoyl)-dihydrolipoamide-E  (cytosol)
   Genes: GZ22_RS08450 and GZ22_RS08445
   KEGG R07602

6. rxn07430, EC 1.2.4.4
   TPP + H+ + 3-Methyl-2-oxobutanoate => CO2 + 2-Methyl-1-hydroxypropyl-TPP  (cytosol)
   Genes: GZ22_RS08450 and GZ22_RS08445
   KEGG R07599

7. rxn07432, EC 1.2.4.4
   TPP + H+ + 4MOP => CO2 + 3-Methyl-1-hydroxybutyl-TPP  (cytosol)
   Genes: GZ22_RS08450 and GZ22_RS08445
   KEGG R07601

8. 3-methylbutanoyl-CoA:enzyme N6-(dihydrolipoyl)lysine S-(3-methylbutanoyl)transferase, EC 2.3.1.168
   Dihydrolipoamide + Isovaleryl-CoA <=> CoA + S-(3-Methylbutanoyl)-dihydrolipoamide-E  (cytosol)
   Genes: GZ22_RS08440
   KEGG R04097

9. (S)-2-methylbutanoyl-CoA:enzyme N6-(dihydrolipoyl)lysine S-(2-methylbutanoyl)transferase, EC 2.3.1.168
   Dihydrolipoamide + 2-Methylbutyryl-CoA <=> CoA + S-(2-Methylbutanoyl)-dihydrolipoamide-E  (cytosol)
   Genes: GZ22_RS08440
   KEGG R03174

10. L-Isoleucine:2-oxoglutarate aminotransferase, EC 2.6.1.42
   2-Oxoglutarate + L-Isoleucine <=> L-Glutamate + 3MOP  (cytosol)
   Genes: GZ22_RS07520
   KEGG R02199

11. L-Valine:2-oxoglutarate aminotransferase, EC 2.6.1.42, 2.6.1.6
   2-Oxoglutarate + L-Valine <=> L-Glutamate + 3-Methyl-2-oxobutanoate  (cytosol)
   Genes: GZ22_RS07520
   KEGG R01214

12. L-Leucine:2-oxoglutarate aminotransferase, EC 2.6.1.42, 2.6.1.6, 2.6.1.67
   2-Oxoglutarate + L-Leucine <=> L-Glutamate + 4MOP  (cytosol)
   Genes: GZ22_RS07520
   KEGG R01090

13. L-leucine:NAD+ oxidoreductase(deaminating), EC 1.4.1.9
   H2O + NAD + L-Leucine <=> NADH + NH3 + H+ + 4MOP  (cytosol)
   Genes: GZ22_RS08465
   KEGG R01088

14. L-Valine:NAD+ oxidoreductase(deaminating), EC 1.4.1.-, 1.4.1.23, 1.4.1.9
   H2O + NAD + L-Valine <=> NADH + NH3 + H+ + 3-Methyl-2-oxobutanoate  (cytosol)
   Genes: GZ22_RS08465
   KEGG R01434